One subsystem of EMBL GEMs Oceanobacillus oncorhynchi Oc5, a genome-scale metabolic model of Oceanobacillus oncorhynchi Oc5: 3 reactions and 6 genes.
The model file names no subsystems; reactions are grouped by the subsystem or pathway that their identifiers have in BiGG, VMH, KEGG or MetaCyc, so a group may be only a fragment of its pathway.

1. Inositol 2-dehydrogenase, EC 1.1.1.18
   Myo-Inositol + NAD+ -> H+ + NADH + 2-Inosose  (cytosol)
   Genes: WP_042528999.1 or WP_042530130.1 or WP_042531687.1

2. 3-oxoacid CoA-transferase (Succinyl-CoA: acetoacetate), EC 2.8.3.5
   Acetoacetate + Succinyl-CoA -> Acetoacetyl-CoA + Succinate  (cytosol)
   Genes: WP_042530771.1 and WP_042530773.1

3. Pyruvate,phosphate dikinase., EC 2.7.9.1
   ATP + Phosphate + Pyruvate -> AMP + H+ + Phosphoenolpyruvate + Diphosphate  (cytosol)
   Genes: WP_042533566.1

Genes: WP_042528999.1, WP_042530130.1, WP_042531687.1, WP_042530771.1, WP_042530773.1, WP_042533566.1

Subsystem: Central Metabolism